Gluconeogenesis in Ignatzschineria rhizosphaerae HR5S32

Genome GCF_022655595.1 (Gammaproteobacteria); 3 of 6 orthologous groups present.

- PckA, Phosphoenolpyruvate carboxykinase, ATP-dependent (COG1866; EC 4.1.1.49): MMG00_RS01075 (WP_242150178.1, 536 aa)
  oxaloacetate + ATP = phosphoenolpyruvate + ADP + CO2
- Fbp, Fructose-1,6-bisphosphatase (COG0158; EC 3.1.3.11): MMG00_RS02105 (WP_242150719.1, 350 aa)
  beta-D-fructose 1,6-bisphosphate + H2O = beta-D-fructose 6-phosphate + phosphate
- SuhB, Archaeal fructose-1,6-bisphosphatase (COG0483; EC 3.1.3.11): MMG00_RS00025 (WP_242149644.1, 256 aa), MMG00_RS13970 (WP_242149524.1, 268 aa)
  beta-D-fructose 1,6-bisphosphate + H2O = beta-D-fructose 6-phosphate + phosphate
Not found in this genome: PpsA (COG0574), PckG (COG1274), FbpC (COG3855)
